Parizonense (Penicillium-GEMs): Reactions with no subsystem (part 1 of 11)
Organism: Penicillium arizonense
2438 reactions and 1827 genes.

1. no name RXN-13469
   chanoclavine-I aldehyde => 6,8-dimethyl-6,7,8,9-tetradehydroergoline + H2O  (CCO-CYTOSOL)
   Genes: unknown gene

2. no name ENZRXN-20486
   6,8-dimethyl-6,7,8,9-tetradehydroergoline + NADPH + H+ => agroclavine + NADP+  (CCO-CYTOSOL)
   Genes: unknown gene

3. argoclavine monooxygenase
   agroclavine + NADPH + oxygen + H+ => elymoclavine + NADP+ + H2O  (CCO-CYTOSOL)
   Genes: unknown gene

4. no name ENZRXN-20510
   elymoclavine + NADPH + oxygen + H+ => elymoclavine aldehyde + NADP+ + 2 H2O  (CCO-CYTOSOL)
   Genes: PENSP9T00000004918 or PENSP9T00000008547 or PENSP9T00000008849

5. no name ENZRXN-17799
   elymoclavine aldehyde + NADPH + oxygen => paspalate + NADP+ + H2O  (CCO-CYTOSOL)
   Genes: PENSP9T00000004918 or PENSP9T00000008547 or PENSP9T00000008849

6. paspalate isomerase
   paspalate => lysergate  (CCO-CYTOSOL)
   Genes: unknown gene

7. no name ENZRXN-17785
   an oxidized electron acceptor + lysergate + L-alanine + L-phenylalanine + H+ + L-proline => ergotamine + a reduced electron acceptor + 3 H2O  (CCO-CYTOSOL)
   Genes: (PENSP9T00000009733 or PENSP9T00000004428 or PENSP9T00000006800 or PENSP9T00000011986 or PENSP9T00000008675 or PENSP9T00000010341 or PENSP9T00000007630 or PENSP9T00000011528 or PENSP9T00000011661 or PENSP9T00000006474 or PENSP9T00000006665) and (PENSP9T00000011979 or PENSP9T00000004664 or PENSP9T00000004145 or PENSP9T00000008510 or PENSP9T00000010785 or PENSP9T00000003016)

8. no name ENZRXN-22954
   2-oxoglutarate + fumitremorgin B + a reduced electron acceptor + 2 oxygen => an oxidized electron acceptor + CO2 + verruculogen + succinate + H2O  (CCO-CYTOSOL)
   Genes: PENSP9T00000000061

9. reticuline oxidase
   an oxidized electron acceptor + oxygen + H+ + (S)-scoulerine => dehydroscoulerine + a reduced electron acceptor + hydrogen peroxide  (CCO-CYTOSOL)
   Genes: PENSP9T00000000576

10. no name ENZRXN-13285
   MoO2-molybdopterin cofactor + L-cysteine + a reduced electron acceptor => an oxidized electron acceptor + thio-molybdenum cofactor + L-alanine + H2O  (CCO-CYTOSOL)
   Genes: PENSP9T00000003572 or PENSP9T00000008689

11. no name ENZRXN-23354
   an oxidized electron acceptor + preandiloid B => preandiloid C + a reduced electron acceptor  (CCO-CYTOSOL)
   Genes: PENSP9T00000002147 or PENSP9T00000003897 or PENSP9T00000007768

12. no name ENZRXN-23355
   2-oxoglutarate + preandiloid C + a reduced electron acceptor + oxygen => an oxidized electron acceptor + CO2 + andiconin + succinate + H2O  (CCO-CYTOSOL)
   Genes: PENSP9T00000002147 or PENSP9T00000003897 or PENSP9T00000007768

13. no name D-2-HYDROXY-ACID-DEHYDROGENASE-RXN
   an oxidized electron acceptor + (R)-lactate <=> a reduced electron acceptor + pyruvate  (CCO-CYTOSOL)
   Genes: PENSP9T00000008690

14. no name ENZRXN-20646
   dihydrogeodin + a reduced electron acceptor + oxygen + 2 H+ => an oxidized electron acceptor + geodin + 2 H2O  (CCO-CYTOSOL)
   Genes: PENSP9T00000001058 or PENSP9T00000010990

15. no name ENZRXN-23353
   an oxidized electron acceptor + preandiloid A => preandiloid B + a reduced electron acceptor  (CCO-CYTOSOL)
   Genes: PENSP9T00000001937 or PENSP9T00000005508

16. no name ENZRXN-23367
   andilesin B + a reduced electron acceptor => an oxidized electron acceptor + andilesin C  (CCO-CYTOSOL)
   Genes: PENSP9T00000007660 or PENSP9T00000010247

17. no name ENZRXN-14651
   an oxidized electron acceptor + keto-L-sorbose => a reduced electron acceptor + L-sorbosone  (CCO-CYTOSOL)
   Genes: PENSP9T00000002621

18. no name ENZRXN-13030
   echinenone + a reduced electron acceptor + oxygen => an oxidized electron acceptor + 3-hydroxyechinenone + H2O  (CCO-CYTOSOL)
   Genes: PENSP9T00000003457 or PENSP9T00000010509 or PENSP9T00000011637

19. no name ENZRXN-20487
   2 an oxidized electron acceptor + 4-(3-methylbut-2-enyl)-L-abrine + 2 H+ + H2O => CO2 + chanoclavine-I + 2 a reduced electron acceptor  (CCO-CYTOSOL)
   Genes: PENSP9T00000004050 or PENSP9T00000006712

20. no name ENZRXN0-256
   a reduced electron acceptor + L-selenocysteine => an oxidized electron acceptor + L-alanine + 2 H+ + selenide  (CCO-CYTOSOL)
   Genes: PENSP9T00000004122

21. no name RXN-12957
   an oxidized electron acceptor + glutaryl-CoA <=> a reduced electron acceptor + (E)-glutaconyl-CoA  (CCO-CYTOSOL)
   Genes: PENSP9T00000003002 or PENSP9T00000012542

22. no name RXN-13445
   (2E,7Z,10Z,13Z,16Z,19Z)-docosahexaenoyl-CoA + a reduced electron acceptor => an oxidized electron acceptor + docosapentaenoyl-CoA  (CCO-CYTOSOL)
   Genes: PENSP9T00000001688

23. no name HYDROPEROXIDI-ENZRXN
   a reduced electron acceptor + hydrogen peroxide <=> an oxidized electron acceptor + 2 H2O  (CCO-CYTOSOL)
   Genes: PENSP9T00000004887

24. no name ENZRXN-23989
   an oxidized electron acceptor + GTP + a 5,10-methylene-tetrahydrofolate + taurine + H2O + a uridine in tRNA <=> a 7,8-dihydrofolate + a reduced electron acceptor + GDP + 2 H+ + phosphate + a 5-taurinomethyluridine in tRNA  (CCO-CYTOSOL)
   Genes: PENSP9T00000005049 and PENSP9T00000004699

25. no name ENZRXN-23144
   a 7,8-dihydrofolate + NADPH + H+ => NADP+ + a tetrahydrofolate  (CCO-CYTOSOL)
   Genes: PENSP9T00000001512

26. no name ENZRXN-13782
   a [glycine-cleavage complex H protein] N6-aminomethyldihydrolipoyl-L-lysine + a tetrahydrofolate <=> ammonium + a [glycine-cleavage complex H protein] N6-dihydrolipoyl-L-lysine + a 5,10-methylene-tetrahydrofolate  (CCO-CYTOSOL)
   Genes: PENSP9T00000002588

27. 5,10-methylenetetrahydrofolate:glycine hydroxymethyltransferase
   glycine + a 5,10-methylene-tetrahydrofolate + H2O <=> L-serine + tetrahydropteroyl mono-L-glutamate  (CCO-CYTOSOL)
   Genes: PENSP9T00000000080 or PENSP9T00000004680 or PENSP9T00000008670 or PENSP9T00000009557

28. L-serine:tRNA(Ser) ligase (AMP-forming)
   ATP + L-serine + transfer RNA => AMP + an L-seryl-[tRNAser] + diphosphate  (CCO-CYTOSOL)
   Genes: PENSP9T00000008449

29. artificial protein synthesis (included for connectivity)
   an L-alanyl-[tRNAala] [CCO-CYTOSOL] + an L-arginyl-[tRNAarg] [CCO-CYTOSOL] + an L-asparaginyl-[tRNAasn] [CCO-CYTOSOL] + an L-asparaginyl-[tRNAasn] [CCO-MIT-LUM] + an L-cysteinyl-[tRNAcys] [CCO-CYTOSOL] + an L-glutaminyl-[tRNAgln] [CCO-CYTOSOL] + an L-glutaminyl-[tRNAgln] [CCO-MIT-LUM] + an L-glutamyl-[tRNAGlu] [CCO-CYTOSOL] + an L-glutamyl-[tRNAGlu] [CCO-MIT-LUM] + a glycyl-[tRNAgly] [CCO-CYTOSOL] + an L-histidyl-[tRNAhis] [CCO-CYTOSOL] + an L-isoleucyl-[tRNAile] [CCO-CYTOSOL] + an L-isoleucyl-[tRNAile] [CCO-MIT-LUM] + an L-leucyl-[tRNAleu] [CCO-CYTOSOL] + an L-lysyl-[tRNAlys] [CCO-CYTOSOL] + an L-methionyl-[elongator tRNAmet] [CCO-CYTOSOL] + an L-methionyl-[elongator tRNAmet] [CCO-MIT-LUM] + an L-phenylalanyl-[tRNAphe] [CCO-CYTOSOL] + an L-prolyl-[tRNApro] [CCO-CYTOSOL] + an L-seryl-[tRNAser] [CCO-CYTOSOL] + an L-threonyl-[tRNAthr] [CCO-CYTOSOL] + an L-threonyl-[tRNAthr] [CCO-MIT-LUM] + an L-tryptophanyl-[tRNAtrp] [CCO-CYTOSOL] + an L-tryptophanyl-[tRNAtrp] [CCO-MIT-LUM] + an L-tyrosyl-[tRNAtyr] [CCO-CYTOSOL] + an L-tyrosyl-[tRNAtyr] [CCO-MIT-LUM] + an L-valyl-[tRNAval] [CCO-CYTOSOL] + an L-aspartyl-[tRNAAsn] [CCO-CYTOSOL] + an L-aspartyl-[tRNAAsn] [CCO-MIT-LUM] + an N-formyl-L-methionyl-[initiator tRNAmet] [CCO-MIT-LUM] => ARTPROT CCO-CYTOSOL no name [CCO-CYTOSOL] + 20 transfer RNA [CCO-CYTOSOL] + 10 part of biomass [CCO-CYTOSOL]

30. L-aspartate:tRNA(Asp) ligase (AMP-forming)
   ATP + L-aspartate + transfer RNA => AMP + an L-aspartyl-[tRNAAsn] + diphosphate  (CCO-CYTOSOL)
   Genes: PENSP9T00000007564

31. L-isoleucine:tRNA(Ile) ligase (AMP-forming)
   ATP + L-isoleucine + transfer RNA => AMP + an L-isoleucyl-[tRNAile] + diphosphate  (CCO-CYTOSOL)
   Genes: PENSP9T00000002750

32. L-glutamate:tRNA(Glu) ligase (AMP-forming)
   ATP + L-glutamate + transfer RNA => AMP + an L-glutamyl-[tRNAGlu] + diphosphate  (CCO-CYTOSOL)
   Genes: PENSP9T00000006599

33. L-valine:tRNAVal ligase (AMP-forming)
   ATP + transfer RNA + L-valine => AMP + an L-valyl-[tRNAval] + diphosphate  (CCO-CYTOSOL)
   Genes: PENSP9T00000003533

34. L-lysine:tRNALys ligase (AMP-forming)
   ATP + L-lysine + transfer RNA => AMP + an L-lysyl-[tRNAlys] + diphosphate  (CCO-CYTOSOL)
   Genes: PENSP9T00000006653 or PENSP9T00000012039

35. L-leucine:tRNA(Leu) ligase (AMP-forming)
   ATP + L-leucine + transfer RNA => AMP + an L-leucyl-[tRNAleu] + diphosphate  (CCO-CYTOSOL)
   Genes: PENSP9T00000005982

36. L-tryptophan -tRNA(Trp) ligase (AMP-forming)
   ATP + transfer RNA + L-tryptophan => AMP + an L-tryptophanyl-[tRNAtrp] + diphosphate  (CCO-CYTOSOL)
   Genes: PENSP9T00000000269

37. L-alanine:tRNA(Ala) ligase (AMP-forming)
   ATP + L-alanine + transfer RNA => AMP + an L-alanyl-[tRNAala] + diphosphate  (CCO-CYTOSOL)
   Genes: PENSP9T00000002817

38. L-threonine:tRNA(Thr) ligase (AMP-forming)
   ATP + L-threonine + transfer RNA => AMP + an L-threonyl-[tRNAthr] + diphosphate  (CCO-CYTOSOL)
   Genes: PENSP9T00000012111

39. L-glutamine:tRNA(Gln) ligase (AMP-forming)
   ATP + L-glutamine + transfer RNA => AMP + an L-glutaminyl-[tRNAgln] + diphosphate  (CCO-CYTOSOL)
   Genes: PENSP9T00000011159

40. L-arginine:tRNA(Arg) ligase (AMP-forming)
   L-arginine + ATP + transfer RNA => AMP + an L-arginyl-[tRNAarg] + diphosphate  (CCO-CYTOSOL)
   Genes: PENSP9T00000000127 or PENSP9T00000012497

41. no name ENZRXN66-1608
   an L-arginyl-[tRNAarg] + a protein => a tRNAarg + an N-terminal arginyl-[protein]  (CCO-CYTOSOL)
   Genes: PENSP9T00000001771

42. no name ARGS-ENZRXN
   L-arginine + a tRNAarg + ATP => AMP + an L-arginyl-[tRNAarg] + diphosphate  (CCO-CYTOSOL)
   Genes: PENSP9T00000012497

43. glycine:tRNA(Gly) ligase (AMP-forming)
   ATP + glycine + transfer RNA => AMP + a glycyl-[tRNAgly] + diphosphate  (CCO-CYTOSOL)
   Genes: PENSP9T00000000017 or PENSP9T00000012568

44. L-proline:tRNA(Pro) ligase (AMP-forming)
   ATP + L-proline + transfer RNA => AMP + an L-prolyl-[tRNApro] + diphosphate  (CCO-CYTOSOL)
   Genes: PENSP9T00000006104

45. L-asparagine:tRNA(Asn) ligase (AMP-forming)
   L-asparagine + ATP + transfer RNA => AMP + an L-asparaginyl-[tRNAasn] + diphosphate  (CCO-CYTOSOL)
   Genes: PENSP9T00000001807

46. L-tyrosine:tRNA(Tyr) ligase (AMP-forming)
   ATP + transfer RNA + L-tyrosine => AMP + an L-tyrosyl-[tRNAtyr] + diphosphate  (CCO-CYTOSOL)
   Genes: PENSP9T00000007093

47. L-histidine:tRNA(His) ligase (AMP-forming)
   ATP + L-histidine + transfer RNA => AMP + an L-histidyl-[tRNAhis] + diphosphate  (CCO-CYTOSOL)
   Genes: PENSP9T00000005504

48. L-cysteine:tRNA(Cys) ligase (AMP-forming)
   ATP + L-cysteine + transfer RNA => AMP + an L-cysteinyl-[tRNAcys] + diphosphate  (CCO-CYTOSOL)
   Genes: PENSP9T00000000449

49. no name ENZRXN66-718
   pyruvate + L-serine <=> L-alanine + hydroxypyruvate  (CCO-CYTOSOL)
   Genes: PENSP9T00000006213

50. no name ENZRXN-20826
   isobutanal + L-alanine <=> 2-methylpropanamine + pyruvate  (CCO-CYTOSOL)
   Genes: PENSP9T00000003396 or PENSP9T00000006756

51. no name ENZRXN-9361
   H+ + pyruvate => acetaldehyde + CO2  (CCO-CYTOSOL)
   Genes: PENSP9T00000008201

52. no name RXN-12484
   ethanol + NADP+ <=> acetaldehyde + NADPH + H+  (CCO-CYTOSOL)
   Genes: PENSP9T00000007180

53. no name ALCOHOL-DEHYDROG-ENZRXN
   ethanol + NAD+ <=> acetaldehyde + NADH + H+  (CCO-CYTOSOL)
   Genes: PENSP9T00000008666

54. no name ENZRXN66-3863
   acetaldehyde + NAD+ + H2O => acetate + NADH + 2 H+  (CCO-CYTOSOL)
   Genes: PENSP9T00000001292 or PENSP9T00000004753 or PENSP9T00000005087 or PENSP9T00000006390 or PENSP9T00000008111 or PENSP9T00000009131 or PENSP9T00000009784 or PENSP9T00000010123

55. no name ACETYLSPERMIDINE-DEACETYLASE-RXN
   N8-acetylspermidine + H2O <=> acetate + spermidine  (CCO-CYTOSOL)
   Genes: PENSP9T00000001600

56. no name ENZRXN-14534
   acetate + ATP + CoA => acetyl-CoA + AMP + diphosphate  (CCO-CYTOSOL)
   Genes: PENSP9T00000012071

57. no name ENZRXN-23227
   acetoacetyl-CoA + acetyl-CoA + H2O => (S)-3-hydroxy-3-methylglutaryl-CoA + CoA + H+  (CCO-CYTOSOL)
   Genes: PENSP9T00000000378

58. no name _2.8.3.13-RXN
   3-hydroxy-3-methylglutarate + succinyl-CoA <=> (S)-3-hydroxy-3-methylglutaryl-CoA + succinate  (CCO-CYTOSOL)
   Genes: PENSP9T00000001827

59. no name ENZRXN-23228
   (S)-3-hydroxy-3-methylglutaryl-CoA <=> 3-methylglutaconyl-CoA + H2O  (CCO-CYTOSOL)
   Genes: PENSP9T00000003146

60. hydroxy ornithine acylase
   N5-hydroxy-L-ornithine + 3-methylglutaconyl-CoA => CoA + methylglutaconyl hydroxy ornithine  (CCO-CYTOSOL)
   Genes: PENSP9T00000005632 or PENSP9T00000008404 or PENSP9T00000011972

61. no name ENZRXN-18451
   (S)-3-hydroxy-3-methylglutaryl-CoA => acetoacetate + acetyl-CoA  (CCO-CYTOSOL)
   Genes: PENSP9T00000005111 or PENSP9T00000008438

62. no name ACETOACETATE--COA-LIGASE-RXN
   acetoacetate + ATP + CoA => acetoacetyl-CoA + AMP + diphosphate  (CCO-CYTOSOL)
   Genes: PENSP9T00000003510 or PENSP9T00000003449

63. no name ENZRXN-14680
   NAD+ + (S)-3-hydroxybutanoyl-CoA <=> acetoacetyl-CoA + NADH + H+  (CCO-CYTOSOL)
   Genes: PENSP9T00000008260

64. no name ENZRXN-22164
   2 acetyl-CoA <=> acetoacetyl-CoA + CoA  (CCO-CYTOSOL)
   Genes: PENSP9T00000002357 or PENSP9T00000010025

65. no name ENZRXN-14480
   acetoacetyl-CoA + NADPH + H+ => (3R)-3-hydroxybutanoyl-CoA + NADP+  (CCO-CYTOSOL)
   Genes: PENSP9T00000008260

66. no name _3-HYDROXYBUTYRYL-COA-DEHYDROGENASE-RXN
   acetoacetyl-CoA + NADPH + H+ => NADP+ + (S)-3-hydroxybutanoyl-CoA  (CCO-CYTOSOL)
   Genes: PENSP9T00000008260

67. (S)-3-hydroxybutanoyl-CoA dehydrogenase
   (S)-3-hydroxybutanoyl-CoA <=> crotonyl-CoA + H2O  (CCO-CYTOSOL)
   Genes: PENSP9T00000006782

68. butanoyl-CoA:electron-transfer flavoprotein 2,3-oxidoreductase
   crotonyl-CoA + a reduced electron-transfer flavoprotein => butanoyl-CoA + an oxidized electron-transfer flavoprotein + H+  (CCO-CYTOSOL)
   Genes: PENSP9T00000001759

69. carnitine O-acetyltransferase
   butanoyl-CoA + L-carnitine <=> butyrylcarnitine + CoA  (CCO-CYTOSOL)
   Genes: PENSP9T00000010094

70. [ACP]acetyltransferase
   a holo-[acyl-carrier protein] + butanoyl-CoA <=> a butyryl-[acp] + CoA  (CCO-CYTOSOL)
   Genes: PENSP9T00000000299 or PENSP9T00000009587

71. enoyl-ACP reductase
   a crotonyl-[acp] + NADPH <=> a butyryl-[acp] + NADP+  (CCO-CYTOSOL)
   Genes: PENSP9T00000000299 or PENSP9T00000009587

72. 3-oxoacyl-[acyl-carrier-protein] synthase
   a butyryl-[acp] + a malonyl-[acp] => a 3-oxo-hexanoyl-[acp] + a holo-[acyl-carrier protein] + CO2  (CCO-CYTOSOL)
   Genes: PENSP9T00000005391 or PENSP9T00000010371

73. 3-oxoacyl-[acyl-carrier-protein] reductase
   NADP+ + a (3R)-3-hydroxyhexanoyl-[acp] <=> a 3-oxo-hexanoyl-[acp] + NADPH  (CCO-CYTOSOL)
   Genes: PENSP9T00000005391 or PENSP9T00000010371

74. [ACP]acetyltransferase
   a holo-[acyl-carrier protein] + 3-trans-undecenoyl-CoA <=> undecanoyl-[acp] + CoA  (CCO-CYTOSOL)
   Genes: PENSP9T00000000299 or PENSP9T00000009587

75. enoyl-ACP reductase
   trans-undeca-2-enoyl-[acp] + NADPH <=> undecanoyl-[acp] + NADP+  (CCO-CYTOSOL)
   Genes: PENSP9T00000000299 or PENSP9T00000009587

76. acyl-ACP-hydrolase
   undecanoyl-[acp] + H2O => a holo-[acyl-carrier protein] + undecanoate  (CCO-CYTOSOL)
   Genes: PENSP9T00000000299 or PENSP9T00000009587

77. [ACP]acetyltransferase
   a holo-[acyl-carrier protein] + hexanoyl-CoA <=> CoA + a hexanoyl-[acyl-carrier-protein]  (CCO-CYTOSOL)
   Genes: PENSP9T00000000299 or PENSP9T00000009587

78. 3-oxo-octanoyl-[acyl-carrier protein] synthase
   a hexanoyl-[acyl-carrier-protein] + a malonyl-[acp] + H+ => a 3-oxo-octanoyl-[acp] + a holo-[acyl-carrier protein] + CO2  (CCO-CYTOSOL)
   Genes: PENSP9T00000010371

79. 3-oxo-octanoyl-[acyl-carrier protein] reductase
   a 3-oxo-octanoyl-[acp] + NADPH + H+ => a (3R)-3-hydroxyoctanoyl-[acp] + NADP+  (CCO-CYTOSOL)
   Genes: PENSP9T00000005391 or PENSP9T00000010371

80. (3R)-3-hydroxyoctanoyl-[acyl-carrier protein] hydro-lyase (oct-2-enoyl-[acyl-carrier protein]-forming)
   a (3R)-3-hydroxyoctanoyl-[acp] => a trans oct-2-enoyl-[acp] + H2O  (CCO-CYTOSOL)
   Genes: PENSP9T00000000299 or PENSP9T00000009587

81. enoyl-ACP reductase
   a trans oct-2-enoyl-[acp] + NADPH <=> NADP+ + an octanoyl-[acp]  (CCO-CYTOSOL)
   Genes: PENSP9T00000000299 or PENSP9T00000009587

82. acyl-ACP-hydrolase
   an octanoyl-[acp] + H2O => a holo-[acyl-carrier protein] + octanoate  (CCO-CYTOSOL)
   Genes: PENSP9T00000000299 or PENSP9T00000009587

83. [ACP]acetyltransferase
   a holo-[acyl-carrier protein] + decanoyl-CoA <=> CoA + a decanoyl-[acp]  (CCO-CYTOSOL)
   Genes: PENSP9T00000000299 or PENSP9T00000009587

84. 3-oxoacyl-[acyl-carrier-protein] synthase
   a decanoyl-[acp] + a malonyl-[acp] => a 3-oxo-dodecanoyl-[acp] + a holo-[acyl-carrier protein] + CO2  (CCO-CYTOSOL)
   Genes: PENSP9T00000005391 or PENSP9T00000010371

85. 3-oxoacyl-[acyl-carrier-protein] reductase
   a 3-oxo-dodecanoyl-[acp] + NADPH <=> NADP+ + a (3R)-3-hydroxydodecanoyl-[acp]  (CCO-CYTOSOL)
   Genes: PENSP9T00000005391 or PENSP9T00000010371

86. 3-hydroxypalmitoyl-[acyl-carrier-protein] dehydratase
   a (3R)-3-hydroxydodecanoyl-[acp] <=> a (2E)-dodec-2-enoyl-[acp] + H2O  (CCO-CYTOSOL)
   Genes: PENSP9T00000000299 or PENSP9T00000009587

87. enoyl-ACP reductase
   a dodecanoyl-[acp] + NADP+ <=> a (2E)-dodec-2-enoyl-[acp] + NADPH  (CCO-CYTOSOL)
   Genes: PENSP9T00000000299 or PENSP9T00000009587

88. [ACP]acetyltransferase
   a holo-[acyl-carrier protein] + 10-cis-heptadecenoyl-CoA <=> heptadecenoyl-[acp] + CoA  (CCO-CYTOSOL)
   Genes: PENSP9T00000000299 or PENSP9T00000009587

89. acyl-ACP-hydrolase
   heptadecenoyl-[acp] + H2O => a holo-[acyl-carrier protein] + 10-trans-heptadecenoate  (CCO-CYTOSOL)
   Genes: PENSP9T00000000299 or PENSP9T00000009587

90. [ACP]acetyltransferase
   a holo-[acyl-carrier protein] + palmitoyl-CoA <=> CoA + a palmitoyl-[acp]  (CCO-CYTOSOL)
   Genes: PENSP9T00000000299 or PENSP9T00000009587

91. enoyl-ACP reductase
   NADP+ + a palmitoyl-[acp] <=> a trans hexadecenoyl-[acp] + NADPH  (CCO-CYTOSOL)
   Genes: PENSP9T00000000299 or PENSP9T00000009587

92. 3-hydroxypalmitoyl-[acyl-carrier-protein] dehydratase
   a (3R)-3-hydroxypalmitoyl-[acp] <=> a trans hexadecenoyl-[acp] + H2O  (CCO-CYTOSOL)
   Genes: PENSP9T00000000299 or PENSP9T00000009587

93. no name ENZRXN0-7990
   sn-glycerol 3-phosphate + a palmitoyl-[acp] => 1-palmitoylglycerol 3-phosphate + a holo-[acyl-carrier protein]  (CCO-CYTOSOL)
   Genes: PENSP9T00000003089

94. [ACP]acetyltransferase
   a holo-[acyl-carrier protein] + heptanoyl-CoA <=> heptanoyl-[acp] + CoA  (CCO-CYTOSOL)
   Genes: PENSP9T00000000299 or PENSP9T00000009587

95. enoyl-ACP reductase
   trans-hept-2-enoyl-[acp] + NADPH <=> heptanoyl-[acp] + NADP+  (CCO-CYTOSOL)
   Genes: PENSP9T00000000299 or PENSP9T00000009587

96. 3-oxoacyl-[acyl-carrier-protein] synthase
   heptanoyl-[acp] + a malonyl-[acp] => a holo-[acyl-carrier protein] + 3-oxononanoyl-[acp] + CO2  (CCO-CYTOSOL)
   Genes: PENSP9T00000005391 or PENSP9T00000010371

97. fusaric acid polyketide synthase
   3 acetyl-CoA + a holo-[acyl-carrier protein] + 3 NADPH + 3 H+ => CO2 + 3 CoA + a triketide-[acp] + 3 NADP+ + H2O  (CCO-CYTOSOL)
   Genes: PENSP9T00000002416 or PENSP9T00000002915 or PENSP9T00000003048 or PENSP9T00000003482 or PENSP9T00000007519

98. no name ENZRXN-23871
   a holo-[acyl-carrier protein] + ATP + L-pipecolate => AMP + a D-pipecolyl-[acp] + diphosphate  (CCO-CYTOSOL)
   Genes: PENSP9T00000011979

99. no name ENZRXN-23863
   3 ATP + L-2-amino-8-oxodecanoate + 9-N-methoxy-tryptophan + a D-pipecolyl-[acp] + L-isoleucine => 3 AMP + an apicidin-[acp] + 3 diphosphate + 4 H+  (CCO-CYTOSOL)
   Genes: PENSP9T00000007954

100. apidicin synthetase
   an apicidin-[acp] => a holo-[acyl-carrier protein] + apicidin  (CCO-CYTOSOL)
   Genes: PENSP9T00000007954

101. [ACP]acetyltransferase
   a holo-[acyl-carrier protein] + a hexadecenoyl-CoA (n-C16:1CoA) <=> hexadecenoyl-[acp] + CoA  (CCO-CYTOSOL)
   Genes: PENSP9T00000000299 or PENSP9T00000009587

102. acyl-ACP-hydrolase
   hexadecenoyl-[acp] + H2O => a holo-[acyl-carrier protein] + a hexadecenoates  (CCO-CYTOSOL)
   Genes: PENSP9T00000000299 or PENSP9T00000009587

103. [ACP]acetyltransferase
   a holo-[acyl-carrier protein] + nonanoyl-CoA <=> nonanoyl-[acp] + CoA  (CCO-CYTOSOL)
   Genes: PENSP9T00000000299 or PENSP9T00000009587

104. acyl-ACP-hydrolase
   nonanoyl-[acp] + H2O => a holo-[acyl-carrier protein] + pelargonate  (CCO-CYTOSOL)
   Genes: PENSP9T00000000299 or PENSP9T00000009587

105. no name ENZRXN-23921
   acetyl-CoA + a holo-[acyl-carrier protein] + malonyl-CoA + 5 NADPH + 7 H+ + S-adenosyl-L-methionine => S-adenosyl-L-homocysteine + CO2 + CoA + (5E,7E,9E,11E,13Z)-5,9,11,13-tetramethylpentadeca-5,7,9,11,13-pentaene-2,4-dioyl-[acp] + 5 NADP+ + 5 H2O  (CCO-CYTOSOL)
   Genes: PENSP9T00000000587

106. no name ENZRXN-12143
   S-adenosyl-L-homocysteine + H2O => adenosine + L-homocysteine  (CCO-CYTOSOL)
   Genes: PENSP9T00000007639

107. no name ENZRXN-12208
   adenosine + ATP => ADP + AMP + H+  (CCO-CYTOSOL)
   Genes: PENSP9T00000007383

108. no name ADENPHOSPHOR-ENZRXN
   adenosine + phosphate <=> adenine + alpha-D-ribose-1-phosphate  (CCO-CYTOSOL)
   Genes: PENSP9T00000004128

109. no name ENZRXN0-2583
   adenine + H+ + H2O => ammonium + hypoxanthine  (CCO-CYTOSOL)
   Genes: PENSP9T00000010864

110. no name ENZRXN-3182
   hypoxanthine + 5-phospho-alpha-D-ribose 1-diphosphate => IMP + diphosphate  (CCO-CYTOSOL)
   Genes: PENSP9T00000008172

111. no name ENZRXN0-6260
   IMP + H2O => inosine + phosphate  (CCO-CYTOSOL)
   Genes: PENSP9T00000007222

112. no name INOSINEKIN-ENZRXN
   ATP + inosine => ADP + IMP + H+  (CCO-CYTOSOL)
   Genes: PENSP9T00000007383

113. no name ENZRXN-3183
   IMP + NAD+ + H2O <=> NADH + H+ + XMP  (CCO-CYTOSOL)
   Genes: PENSP9T00000012431

114. no name GMP-SYN-GLUT-ENZRXN
   ATP + L-glutamine + H2O + XMP => AMP + L-glutamate + GMP + diphosphate + 2 H+  (CCO-CYTOSOL)
   Genes: PENSP9T00000001641

115. no name ENZRXN-24070
   an aminomalonyl-[seryl-carrier protein] + L-glutamate + guanidinoacetate + 2 a malonyl-[acp] + 8 NADPH + 11 H+ => 2-oxoglutarate + a holo-[acyl-carrier protein] + CO2 + (2S,3S,7R)-2-amino-3-amino-7-hydroxy-8-(2-iminoimidazolidin-4-yl)octanoyl-[GdnH polyketide synthase] + 8 NADP+ + 6 H2O + a holo-[seryl-carrier protein]  (CCO-CYTOSOL)
   Genes: (PENSP9T00000010541 or PENSP9T00000007519 or PENSP9T00000011397 or PENSP9T00000002203 or PENSP9T00000005255 or PENSP9T00000004337 or PENSP9T00000002416 or PENSP9T00000008317 or PENSP9T00000005713) and (PENSP9T00000007676 or PENSP9T00000007355 or PENSP9T00000007500 or PENSP9T00000011397 or PENSP9T00000010170 or PENSP9T00000004337 or PENSP9T00000008895 or PENSP9T00000003413 or PENSP9T00000005713 or PENSP9T00000008317 or PENSP9T00000006693) and (PENSP9T00000005713 or PENSP9T00000008895) and PENSP9T00000007954

116. no name RXN-14822
   2-oxoglutarate + (R)-mecoprop + oxygen => CO2 + 2-methyl-4-chlorophenol + pyruvate + succinate  (CCO-CYTOSOL)
   Genes: PENSP9T00000003587

117. no name ENZRXN-13949
   NADH + H+ + pyruvate => (S)-lactate + NAD+  (CCO-CYTOSOL)
   Genes: PENSP9T00000007115

118. no name ENZRXN-13768
   2 an oxidized c-type cytochrome + (S)-lactate => 2 a reduced c-type cytochrome + 2 H+ + pyruvate  (CCO-CYTOSOL)
   Genes: PENSP9T00000002828

119. no name ENZRXN-21357
   2 a reduced c-type cytochrome + hydrogen peroxide + 2 H+ => 2 an oxidized c-type cytochrome + 2 H2O  (CCO-CYTOSOL)
   Genes: PENSP9T00000000482

120. no name ENZRXN-24287
   2 an oxidized c-type cytochrome + L-gulono-1,4-lactone => L-ascorbate + 2 a reduced c-type cytochrome + 3 H+  (CCO-CYTOSOL)
   Genes: PENSP9T00000003053

121. no name ENZRXN-5281
   4 L-ascorbate + oxygen + 4 H+ => 4 monodehydroascorbate radical + 2 H2O  (CCO-CYTOSOL)
   Genes: PENSP9T00000009877

122. ascorbic acid peroxidase
   2 L-ascorbate + hydrogen peroxide + 2 H+ => 2 monodehydroascorbate radical + 2 H2O  (CCO-CYTOSOL)
   Genes: PENSP9T00000002776

123. no name ENZRXN-13733
   2 an oxidized c-type cytochrome + (R)-lactate => 2 a reduced c-type cytochrome + 2 H+ + pyruvate  (CCO-CYTOSOL)
   Genes: PENSP9T00000006022 or PENSP9T00000006603 or PENSP9T00000012172

124. no name ACYLPYRUVATE-HYDROLASE-RXN
   a 3-acylpyruvate + H2O <=> a carboxylate + H+ + pyruvate  (CCO-CYTOSOL)
   Genes: PENSP9T00000000604

125. no name ENZRXN-11906
   a nitrile + 2 H2O <=> ammonium + a carboxylate  (CCO-CYTOSOL)
   Genes: PENSP9T00000002690

126. no name ACYL-LYSINE-DEACYLASE-RXN
   an N6acyl-L-lysine + H2O <=> a carboxylate + L-lysine  (CCO-CYTOSOL)
   Genes: PENSP9T00000007602

127. no name ENZRXN8J2-2535
   8-amino-7-oxononanoate + L-lysine => (S)-2-amino-6-oxohexanoate + 7,8-diaminopelargonate  (CCO-CYTOSOL)
   Genes: PENSP9T00000003463

128. no name ALLYSINE-DEHYDROG-RXN
   (S)-2-amino-6-oxohexanoate + NAD+ + H2O <=> L-2-aminoadipate + NADH + 2 H+  (CCO-CYTOSOL)

129. no name ENZRXN-14188
   3 ATP + L-2-aminoadipate + L-cysteine + L-valine + H2O => 3 AMP + N-[(5S)-5-amino-5-carboxypentanoyl]-L-cysteinyl-D-valine + 3 diphosphate + 3 H+  (CCO-CYTOSOL)
   Genes: PENSP9T00000000612 or PENSP9T00000001568 or PENSP9T00000004145 or PENSP9T00000004664 or PENSP9T00000006474 or PENSP9T00000006665 or PENSP9T00000006800 or PENSP9T00000008675 or PENSP9T00000009145 or PENSP9T00000009293 or PENSP9T00000010785 or PENSP9T00000011528 or PENSP9T00000011661 or PENSP9T00000011979 or PENSP9T00000011986

130. no name ENZRXN-12878
   2-oxoglutarate + L-2-aminoadipate <=> 2-oxoadipate + L-glutamate  (CCO-CYTOSOL)
   Genes: PENSP9T00000009484 or PENSP9T00000010832

131. no name ENZRXN-19875
   ATP + ethylamine + L-glutamate => ADP + gamma-glutamyl-ethylamide + H+ + phosphate  (CCO-CYTOSOL)
   Genes: PENSP9T00000007071

132. no name ENZRXN-22266
   acetyl-CoA + L-glutamate => N-acetyl-L-glutamate + CoA + H+  (CCO-CYTOSOL)
   Genes: PENSP9T00000009702 or PENSP9T00000002763

133. no name ACETYLGLUTKIN-ENZRXN
   N-acetyl-L-glutamate + ATP => ADP + N-acetylglutamyl-phosphate  (CCO-CYTOSOL)
   Genes: PENSP9T00000002370

134. no name N-ACETYLGLUTPREDUCT-ENZRXN
   NADPH + N-acetylglutamyl-phosphate + H+ => N-acetyl-L-glutamate 5-semialdehyde + NADP+ + phosphate  (CCO-CYTOSOL)
   Genes: PENSP9T00000002370

135. no name ENZRXN3O-1580
   N-acetyl-L-glutamate 5-semialdehyde + L-glutamate => 2-oxoglutarate + N-acetyl-L-ornithine  (CCO-CYTOSOL)
   Genes: PENSP9T00000011482

136. no name LEUAMINOTRANS-ENZRXN
   2-oxoglutarate + L-leucine <=> 4-methyl-2-oxopentanoate + L-glutamate  (CCO-CYTOSOL)
   Genes: PENSP9T00000004949 or PENSP9T00000003809

137. 4-methyl-2-oxopentanoate dehydrogenase (acylating)
   4-methyl-2-oxopentanoate + CoA + NAD+ => CO2 + isovaleryl-CoA + NADH  (CCO-CYTOSOL)
   Genes: PENSP9T00000008458 and PENSP9T00000012348 and PENSP9T00000001854 and PENSP9T00000012531

138. no name ENZRXN-12263
   an oxidized electron-transfer flavoprotein + isovaleryl-CoA + H+ => 3-methylcrotonyl-CoA + a reduced electron-transfer flavoprotein  (CCO-CYTOSOL)
   Genes: PENSP9T00000010014

139. no name ENZRXN-10221
   3-methylcrotonyl-CoA + ATP + hydrogencarbonate => ADP + H+ + phosphate + 3-methylglutaconyl-CoA  (CCO-CYTOSOL)
   Genes: (PENSP9T00000008798 or PENSP9T00000010423 or PENSP9T00000003468) and PENSP9T00000003871

140. no name RXN-14264
   FAD + isovaleryl-CoA + H+ <=> 3-methylcrotonyl-CoA + FADH2  (CCO-CYTOSOL)
   Genes: PENSP9T00000010014

141. no name ENZRXN-20452
   an oxidized electron-transfer flavoprotein + a medium-chain 2,3,4-saturated fatty acyl CoA + H+ <=> a reduced electron-transfer flavoprotein + a medium-chain trans-2,3-dehydroacyl-CoA  (CCO-CYTOSOL)
   Genes: PENSP9T00000001759 or PENSP9T00000012542

142. no name ENZRXN-20455
   an oxidized electron-transfer flavoprotein + H+ + a short-chain 2,3,4-saturated fatty acyl CoA <=> a reduced electron-transfer flavoprotein + a short-chain trans-2,3-dehydroacyl-CoA  (CCO-CYTOSOL)
   Genes: PENSP9T00000007621 or PENSP9T00000009825

143. no name ENZRXN66-963
   a reduced electron-transfer flavoprotein + a ubiquinone <=> an oxidized electron-transfer flavoprotein + H+ + an ubiquinol  (CCO-CYTOSOL)
   Genes: PENSP9T00000001024

144. no name ENZRXN-984
   (R)-benzylsuccinyl-CoA + an oxidized electron-transfer flavoprotein + H+ => a reduced electron-transfer flavoprotein + (E)-2-benzylidenesuccinyl-CoA  (CCO-CYTOSOL)
   Genes: PENSP9T00000003002 or PENSP9T00000006255 or PENSP9T00000011456

145. no name ENZRXN-13085
   2-methylbutanoyl-CoA + an oxidized electron-transfer flavoprotein + H+ <=> (E)-2-methylcrotonoyl-CoA + a reduced electron-transfer flavoprotein  (CCO-CYTOSOL)
   Genes: PENSP9T00000004624

146. Tiglyl-CoA hydratase
   (2S,3S)-3-hydroxy-2-methylbutanoyl-CoA <=> (E)-2-methylcrotonoyl-CoA + H2O  (CCO-CYTOSOL)
   Genes: PENSP9T00000003504

147. Branched-chain acyl-CoA dehydrogenase
   2-methylbutanoyl-CoA + an oxidized electron acceptor <=> (E)-2-methylcrotonoyl-CoA + a reduced electron acceptor  (CCO-CYTOSOL)
   Genes: PENSP9T00000010014

148. no name ENZRXN-19285
   a carboxy-adenylated + a reduced electron acceptor + an [L-cysteine desulfurase] L-cysteine persulfide => AMP + an oxidized electron acceptor + an [L-cysteine desulfurase]-L-cysteine + H+ + a thiocarboxylated  (CCO-CYTOSOL)
   Genes: PENSP9T00000007336

149. no name ENZRXN-18447
   an oxidized electron acceptor + citronellyll-CoA => cis-geranyl-CoA + a reduced electron acceptor  (CCO-CYTOSOL)
   Genes: PENSP9T00000001442 or PENSP9T00000007621 or PENSP9T00000009825 or PENSP9T00000012542

150. no name ENZRXN66-19612
   leukotriene A4 + a reduced electron acceptor + oxygen => an oxidized electron acceptor + lipoxin A4  (CCO-CYTOSOL)
   Genes: PENSP9T00000004884

151. no name ENZRXN-22105
   an oxidized electron acceptor + (S)-tetrahydropapaverine => dihydropapaverine + a reduced electron acceptor + H+  (CCO-CYTOSOL)
   Genes: PENSP9T00000000576 or PENSP9T00000003546

152. no name ENZRXN-22107
   an oxidized electron acceptor + dihydropapaverine => papaverine + a reduced electron acceptor  (CCO-CYTOSOL)
   Genes: PENSP9T00000000576 or PENSP9T00000003546

153. no name ENZRXN66-19650
   arachidonate + a reduced electron acceptor + oxygen => an oxidized electron acceptor + 15S-hydroxypentaenoate + H2O  (CCO-CYTOSOL)
   Genes: PENSP9T00000004884

154. no name ENZRXN490-3738
   an oxidized electron acceptor + NADPH + H+ <=> a reduced electron acceptor + NADP+  (CCO-CYTOSOL)
   Genes: PENSP9T00000002841 or PENSP9T00000003340 or PENSP9T00000010851

155. no name ENZRXN-23347
   3,5-dimethylorsellinate + a reduced electron acceptor + oxygen => an oxidized electron acceptor + 4,6-dihydroxy-2-(hydroxymethyl)-3,5-dimethylbenzoate + H2O  (CCO-CYTOSOL)
   Genes: PENSP9T00000003298

156. no name ENZRXN-23123
   an oxidized electron acceptor + beta-cyclopiazonate => alpha-cyclopiazonate + a reduced electron acceptor  (CCO-CYTOSOL)
   Genes: PENSP9T00000002319

157. no name ENZRXN-23126
   alpha-cyclopiazonate + NAD(P)H + oxygen + H+ => 2-oxocyclopiazonate + NAD(P)+ + H2O  (CCO-CYTOSOL)
   Genes: PENSP9T00000006168 or PENSP9T00000009084

158. no name RXN-16208
   gliotoxin + NAD(P)H + H+ <=> dithiolgliotoxin + NAD(P)+  (CCO-CYTOSOL)
   Genes: unknown gene

159. no name ENZRXN-23429
   dithiolgliotoxin + S-adenosyl-L-methionine => S-adenosyl-L-homocysteine + mono(methylthio)gliotoxin + H+  (CCO-CYTOSOL)
   Genes: PENSP9T00000002966

160. no name ENZRXN-24039
   [protein]-Nomega-methyl-L-arginine + S-adenosyl-L-methionine <=> S-adenosyl-L-homocysteine + H+ + [protein]-Nomega,N'omega-dimethyl-L-arginine  (CCO-CYTOSOL)
   Genes: PENSP9T00000002177

161. no name ENZRXN-18575
   S-adenosyl-L-homocysteine + H2O <=> ammonium + S-Inosyl-L-homocysteine  (CCO-CYTOSOL)
   Genes: PENSP9T00000000296

162. no name ENZRXN-24034
   a [protein]-L-arginine + S-adenosyl-L-methionine <=> S-adenosyl-L-homocysteine + H+ + [protein]-N5-methyl-L-arginine  (CCO-CYTOSOL)
   Genes: PENSP9T00000007619

163. no name ENZRXN-24036
   [protein]-Nomega-methyl-L-arginine + S-adenosyl-L-methionine <=> S-adenosyl-L-homocysteine + H+ + [protein]-Nomega,Nomega-dimethyl-L-arginine  (CCO-CYTOSOL)
   Genes: PENSP9T00000000595

164. no name ENZRXN-23430
   mono(methylthio)gliotoxin + S-adenosyl-L-methionine => S-adenosyl-L-homocysteine + bis(methylthio)gliotoxin + H+  (CCO-CYTOSOL)
   Genes: PENSP9T00000002966

165. no name ENZRXN-22298
   aurachin C + NAD(P)H + oxygen + H+ <=> 4-hydroxy-2-methyl-3-oxo-4-farnesyl-3,4-dihydroquinoline-1-oxide + NAD(P)+ + H2O  (CCO-CYTOSOL)
   Genes: PENSP9T00000004167

166. no name ENZRXN-17602
   NAD(P)+ + xylitol <=> aldehydo-D-xylose + NAD(P)H + H+  (CCO-CYTOSOL)
   Genes: PENSP9T00000010911

167. no name ENZRXN-23804
   fumiquinazoline F + NAD(P)H + oxygen + 2 H+ => fumiquinazoline F-indoline-3'-ol + NAD(P)+ + H2O  (CCO-CYTOSOL)
   Genes: PENSP9T00000012120

168. no name ENZRXN-23805
   ATP + fumiquinazoline F-indoline-3'-ol + a 2-aminoisobutanoyl-[acp] + H2O => AMP + fumiquinazoline F-indoline-3'-ol-2'-2-aminoisobutanoyl-[acp] + diphosphate + 3 H+  (CCO-CYTOSOL)
   Genes: PENSP9T00000004428

169. no name RXN-16586
   fumiquinazoline F-indoline-3'-ol-2'-2-aminoisobutanoyl-[acp] => a holo-[acyl-carrier protein] + 15,15-dimethyl-2-epi-fumiquinazoline A  (CCO-CYTOSOL)
   Genes: unknown gene

170. [ACP]acetyltransferase
   a holo-[acyl-carrier protein] + pentanoyl-CoA <=> pentanoyl-[acp] + CoA  (CCO-CYTOSOL)
   Genes: PENSP9T00000000299 or PENSP9T00000009587

171. enoyl-ACP reductase
   pentanoyl-[acp] + NADP+ <=> trans-pent-2-enoyl-[acp] + NADPH  (CCO-CYTOSOL)
   Genes: PENSP9T00000000299 or PENSP9T00000009587

172. 3-hydroxypalmitoyl-[acyl-carrier-protein] dehydratase
   3-hydroxypentanoyl-[acp] <=> trans-pent-2-enoyl-[acp] + H2O  (CCO-CYTOSOL)
   Genes: PENSP9T00000000299 or PENSP9T00000009587

173. acyl-ACP-hydrolase
   pentanoyl-[acp] + H2O => a holo-[acyl-carrier protein] + pentanoate  (CCO-CYTOSOL)
   Genes: PENSP9T00000000299 or PENSP9T00000009587

174. [ACP]acetyltransferase
   a holo-[acyl-carrier protein] + an octadecenoyl-CoA (n-C18:1CoA) <=> octadecenoyl-[acp] + CoA  (CCO-CYTOSOL)
   Genes: PENSP9T00000000299 or PENSP9T00000009587

175. oleate delta-12 desaturase
   octadecenoyl-[acp] + NADH + oxygen => octadecadienoyl-[acp] + NAD+ + 2 H2O  (CCO-CYTOSOL)
   Genes: PENSP9T00000007701

176. stearoyl-CoA 15-desaturase
   octadecadienoyl-[acp] + NADH + oxygen => NAD+ + 2 H2O + a gamma linolenoyl [acp]  (CCO-CYTOSOL)
   Genes: PENSP9T00000008331

177. acyl-ACP-hydrolase
   H2O + a gamma linolenoyl [acp] => a holo-[acyl-carrier protein] + alpha-linolenate  (CCO-CYTOSOL)
   Genes: PENSP9T00000000299 or PENSP9T00000009587

178. [ACP]acetyltransferase
   a holo-[acyl-carrier protein] + myristoyl-CoA <=> CoA + a myristoyl-[acp]  (CCO-CYTOSOL)
   Genes: PENSP9T00000000299 or PENSP9T00000009587

179. no name ENZRXN0-7989
   sn-glycerol 3-phosphate + a myristoyl-[acp] => a holo-[acyl-carrier protein] + 1-myristoylglycerol 3-phosphate  (CCO-CYTOSOL)
   Genes: PENSP9T00000003089

180. no name ENZRXN-23166
   acetyl-CoA + a holo-[acyl-carrier protein] + 5 malonyl-CoA + 5 NADPH + 8 H+ + 2 S-adenosyl-L-methionine => 2 S-adenosyl-L-homocysteine + 5 CO2 + 6 CoA + 8,10-dimethyl-3-oxo-4,6,8-dodecatrienoyl-[acp] + 5 NADP+ + 4 H2O  (CCO-CYTOSOL)
   Genes: PENSP9T00000008163 or PENSP9T00000009902 or PENSP9T00000010691

181. no name ENZRXN-23771
   a holo-[acyl-carrier protein] + malonamoyl-CoA + malonyl-CoA + 8 H+ => CO2 + CoA + 4-(3-acetyl-2,5,7,10-tetrahydroxy-4-oxo-3-hydroanthracen-2-yl)-3-oxobutanamyl-[acp] + 2 H2O  (CCO-CYTOSOL)
   Genes: PENSP9T00000004337 or PENSP9T00000007500 or PENSP9T00000007676

182. no name ENZRXN-23773
   4-(3-acetyl-2,5,7,10-tetrahydroxy-4-oxo-3-hydroanthracen-2-yl)-3-oxobutanamyl-[acp] => a holo-[acyl-carrier protein] + 12a-deshydroxy-desmethylanthrotainin + H+  (CCO-CYTOSOL)
   Genes: PENSP9T00000000792 or PENSP9T00000008250 or PENSP9T00000009775 or PENSP9T00000012135

183. [ACP]acetyltransferase
   a holo-[acyl-carrier protein] + gamma-linolenoyl-CoA <=> CoA + a gamma linolenoyl [acp]  (CCO-CYTOSOL)
   Genes: PENSP9T00000000299 or PENSP9T00000009587

184. [ACP]acetyltransferase
   a holo-[acyl-carrier protein] + octanoyl-CoA <=> CoA + an octanoyl-[acp]  (CCO-CYTOSOL)
   Genes: PENSP9T00000000299 or PENSP9T00000009587

185. 3-oxoacyl-[acyl-carrier-protein] synthase
   a malonyl-[acp] + an octanoyl-[acp] => a 3-oxo-decanoyl-[acp] + a holo-[acyl-carrier protein] + CO2  (CCO-CYTOSOL)
   Genes: PENSP9T00000005391 or PENSP9T00000010371

186. 3-oxoacyl-[acyl-carrier-protein] reductase
   a 3-oxo-decanoyl-[acp] + NADPH <=> a (3R)-3-hydroxydecanoyl-[acp] + NADP+  (CCO-CYTOSOL)
   Genes: PENSP9T00000005391 or PENSP9T00000010371

187. 3-hydroxypalmitoyl-[acyl-carrier-protein] dehydratase
   a (3R)-3-hydroxydecanoyl-[acp] <=> a (2E)-dec-2-enoyl-[acp] + H2O  (CCO-CYTOSOL)
   Genes: PENSP9T00000000299 or PENSP9T00000009587

188. enoyl-ACP reductase
   a decanoyl-[acp] + NADP+ <=> NADPH + a (2E)-dec-2-enoyl-[acp]  (CCO-CYTOSOL)
   Genes: PENSP9T00000000299 or PENSP9T00000009587

189. no name ENZRXN-24086
   acetyl-CoA + a holo-[acyl-carrier protein] + 6 malonyl-CoA + 6 H+ => 6 CO2 + 7 CoA + 3,5,7,9,11,13-hexaoxotetradecanoyl-[acp]  (CCO-CYTOSOL)
   Genes: PENSP9T00000002203

190. no name ENZRXN-24087
   3,5,7,9,11,13-hexaoxotetradecanoyl-[acp] => a holo-[acyl-carrier protein] + YWA1 + H2O  (CCO-CYTOSOL)
   Genes: PENSP9T00000002203

191. [ACP]acetyltransferase
   a holo-[acyl-carrier protein] + stearoyl-CoA <=> CoA + a stearoyl-[acp]  (CCO-CYTOSOL)
   Genes: PENSP9T00000000299 or PENSP9T00000009587

192. stearoyl-CoA 9-desaturase
   NADH + oxygen + a stearoyl-[acp] => octadecenoyl-[acp] + NAD+ + 2 H2O  (CCO-CYTOSOL)
   Genes: PENSP9T00000003813 or PENSP9T00000008968

193. acyl-ACP-hydrolase
   octadecenoyl-[acp] + H2O => a holo-[acyl-carrier protein] + cis-2-octadecenoate  (CCO-CYTOSOL)
   Genes: PENSP9T00000000299 or PENSP9T00000009587

194. [ACP]acetyltransferase
   a holo-[acyl-carrier protein] + lauroyl-CoA <=> CoA + a dodecanoyl-[acp]  (CCO-CYTOSOL)
   Genes: PENSP9T00000000299 or PENSP9T00000009587

195. acyl-ACP-hydrolase
   a dodecanoyl-[acp] + H2O => a holo-[acyl-carrier protein] + laurate  (CCO-CYTOSOL)
   Genes: PENSP9T00000000299 or PENSP9T00000009587